L-serine biosynthesis in Jannaschia pohangensis

Class: Amino-acid biosynthesis. Proteins placed by automatic annotation (unreviewed entries).

Sub-pathway: L-serine from 3-phospho-D-glycerate
Step 1 of 3: phosphoglycerate dehydrogenase (EC 1.1.1.95); 2-oxoglutarate reductase (EC 1.1.1.399). Genes: SAMN04488095_2240 (A0A1I3NSN9)
  (2R)-3-phosphoglycerate + NAD(+) = 3-phosphooxypyruvate + NADH + H(+) [RHEA:12641]
  (R)-2-hydroxyglutarate + NAD(+) = 2-oxoglutarate + NADH + H(+) [RHEA:49612]
Step 2 of 3: phosphoserine transaminase (EC 2.6.1.52). Genes: SAMN04488095_2241 (A0A1I3NSE7)
  O-phospho-L-serine + 2-oxoglutarate = 3-phosphooxypyruvate + L-glutamate [RHEA:14329]
Step 3 of 3: phosphoserine phosphatase (EC 3.1.3.3). Genes: SAMN04488095_2243 (A0A1I3NSS0)
  O-phospho-D-serine + H2O = D-serine + phosphate [RHEA:24873]
  O-phospho-L-serine + H2O = L-serine + phosphate [RHEA:21208]
